MapMan bin: Multi-process regulation > Programmed Cell Death (PCD) system > PCD regulatory factor (PDCD5)
Species: Acer truncatum
Database: MapMan bin assignment (PLAZA 5.0)
Identifier: 27.2.8
Parent bin: Multi-process regulation > Programmed Cell Death (PCD) system

Genes assigned to this bin (1):
- Atru.chr10.1368
